A KEGG organism pathway
Organism: Kitasatospora sp. MMS16-BH015 (Prokaryotes > Bacteria > Actinomycetota > Kitasatospora)
Projected from a reference pathway through KEGG orthologs, so not all of it need apply to this organism.
Only part of this genome's gene assignments is listed here.

Reaction sequence 1:
(1) Propanoyl-CoA => (S)-Methylmalonyl-CoA. ATP + Propanoyl-CoA + HCO3- <=> ADP + Orthophosphate + (S)-Methylmalonyl-CoA (R01859, EC 6.4.1.3). Catalysed by propionyl-CoA carboxylase alpha subunit: CFP65_0259; propionyl-CoA carboxylase beta subunit: CFP65_5754; acetyl-CoA/propionyl-CoA/long-chain acyl-CoA carboxylase, biotin carboxylase, biotin carboxyl carrier protein: CFP65_2785; propionyl-CoA/long-chain acyl-CoA carboxylase carboxyl transferase subunit: CFP65_2781.
(2) (S)-Methylmalonyl-CoA <=> (R)-Methylmalonyl-CoA. (R)-Methylmalonyl-CoA <=> (S)-Methylmalonyl-CoA (R02765, EC 5.1.99.1). Catalysed by methylmalonyl-CoA/ethylmalonyl-CoA epimerase: CFP65_4997.
(3) (R)-Methylmalonyl-CoA <=> Succinyl-CoA (R00833, EC 5.4.99.2). Catalysed by methylmalonyl-CoA mutase: CFP65_0720, CFP65_0721; methylmalonyl-CoA mutase, N-terminal domain: CFP65_0765.

Further reactions:
* Propanoyl-CoA <=> Propenoyl-CoA. Propanoyl-CoA + Oxygen <=> Propenoyl-CoA + Hydrogen peroxide (R12356, EC 1.3.3.6). Catalysed by acyl-CoA oxidase: CFP65_0099, CFP65_6279.
* Propenoyl-CoA <=> 3-Hydroxypropionyl-CoA. 3-Hydroxypropionyl-CoA <=> Propenoyl-CoA + H2O (R03045, EC 4.2.1.17). Catalysed by enoyl-CoA hydratase: CFP65_6081; 3-hydroxyacyl-CoA dehydrogenase / enoyl-CoA hydratase / 3-hydroxybutyryl-CoA epimerase: CFP65_1525.
* 3-Oxopropanoate => Acetyl-CoA. 3-Oxopropanoate + CoA + NAD+ <=> Acetyl-CoA + CO2 + NADH + H+ (R00705, EC 1.2.1.18, 1.2.1.27). Catalysed by malonate-semialdehyde dehydrogenase (acetylating) / methylmalonate-semialdehyde dehydrogenase: CFP65_5192.
* 3-Oxopropanoate => Acetyl-CoA. 3-Oxopropanoate + CoA + NADP+ <=> Acetyl-CoA + CO2 + NADPH + H+ (R00706, EC 1.2.1.18). Catalysed by malonate-semialdehyde dehydrogenase (acetylating) / methylmalonate-semialdehyde dehydrogenase: CFP65_5192.
* (Z)-But-2-ene-1,2,3-tricarboxylate <=> (2S,3R)-3-Hydroxybutane-1,2,3-tricarboxylate. (2S,3R)-3-Hydroxybutane-1,2,3-tricarboxylate <=> (Z)-But-2-ene-1,2,3-tricarboxylate + H2O (R04425, EC 4.2.1.99). Catalysed by aconitate hydratase A / 2-methylisocitrate dehydratase: CFP65_2408.
* Propanoyl-CoA <=> Propionyladenylate. Propionyladenylate + CoA <=> AMP + Propanoyl-CoA (R00926, EC 6.2.1.1). Catalysed by acetyl-CoA synthetase: CFP65_3445, CFP65_4218, CFP65_5929.
* Propionyladenylate <=> Propanoate. ATP + Propanoate <=> Diphosphate + Propionyladenylate (R01354, EC 6.2.1.1). Catalysed by acetyl-CoA synthetase: CFP65_3445, CFP65_4218, CFP65_5929.
* Propanoyl phosphate <=> Propanoyl-CoA. Propanoyl-CoA + Orthophosphate <=> Propanoyl phosphate + CoA (R00921, EC 2.3.1.8). Catalysed by phosphate acetyltransferase: CFP65_5024.
* 2-Oxobutanoate <=> Propanoyl-CoA. 2-Oxobutanoate + CoA <=> Propanoyl-CoA + Formate (R06987, EC 2.3.1.54). Catalysed by formate C-acetyltransferase: CFP65_2528.
* Thiamin diphosphate + 2-Oxobutanoate => 2-(alpha-Hydroxypropyl)thiamine diphosphate. 2-Oxobutanoate + Thiamin diphosphate <=> 2-(alpha-Hydroxypropyl)thiamine diphosphate + CO2 (R10996, EC 1.2.4.4). Catalysed by 2-oxoisovalerate dehydrogenase E1 component subunit alpha: CFP65_3709, CFP65_3852; 2-oxoisovalerate dehydrogenase E1 component subunit beta: CFP65_3708, CFP65_3853.
* 2-(alpha-Hydroxypropyl)thiamine diphosphate + Enzyme N6-(lipoyl)lysine <=> Enzyme N6-(S-propyldihydrolipoyl)lysine + Thiamin diphosphate (R10997, EC 1.2.4.4). Catalysed by 2-oxoisovalerate dehydrogenase E1 component subunit alpha: CFP65_3709, CFP65_3852; 2-oxoisovalerate dehydrogenase E1 component subunit beta: CFP65_3708, CFP65_3853.
* Enzyme N6-(S-propyldihydrolipoyl)lysine => Enzyme N6-(dihydrolipoyl)lysine + Propanoyl-CoA. Propanoyl-CoA + Enzyme N6-(dihydrolipoyl)lysine <=> CoA + Enzyme N6-(S-propyldihydrolipoyl)lysine (R10998, EC 2.3.1.168). Catalysed by 2-oxoisovalerate dehydrogenase E2 component (dihydrolipoyl transacylase): CFP65_3707, CFP65_3854.
* Enzyme N6-(dihydrolipoyl)lysine => Enzyme N6-(lipoyl)lysine. Enzyme N6-(dihydrolipoyl)lysine + NAD+ <=> Enzyme N6-(lipoyl)lysine + NADH + H+ (R07618, EC 1.8.1.4). Catalysed by dihydrolipoyl dehydrogenase: CFP65_1964.
* Propanoate <=> Propanoyl phosphate. ATP + Propanoate <=> ADP + Propanoyl phosphate (R01353, EC 2.7.2.1). Catalysed by acetate kinase: CFP65_5023.
* beta-Alanine <=> 3-Oxopropanoate. beta-Alanine + 2-Oxoglutarate <=> 3-Oxopropanoate + L-Glutamate (R00908, EC 2.6.1.19). Catalysed by 4-aminobutyrate aminotransferase: CFP65_1440; 4-aminobutyrate aminotransferase / (S)-3-amino-2-methylpropionate transaminase / 5-aminovalerate transaminase: CFP65_2476.
* Acetyl-CoA => Malonyl-CoA. ATP + Acetyl-CoA + HCO3- <=> ADP + Orthophosphate + Malonyl-CoA (R00742, EC 6.4.1.2). Catalysed by acetyl-CoA/propionyl-CoA/long-chain acyl-CoA carboxylase, biotin carboxylase, biotin carboxyl carrier protein: CFP65_2785.
* (S)-Methylmalonate semialdehyde => Propanoyl-CoA. (S)-Methylmalonate semialdehyde + CoA + NAD+ <=> Propanoyl-CoA + CO2 + NADH + H+ (R00935, EC 1.2.1.27). Catalysed by malonate-semialdehyde dehydrogenase (acetylating) / methylmalonate-semialdehyde dehydrogenase: CFP65_5192.
* Succinate <=> Succinyl-CoA. ATP + Succinate + CoA <=> ADP + Orthophosphate + Succinyl-CoA (R00405, EC 6.2.1.5). Catalysed by succinyl-CoA synthetase alpha subunit: CFP65_2870; succinyl-CoA synthetase beta subunit: CFP65_2871.

This pathway is Propanoate metabolism - Kitasatospora sp. MMS16-BH015.
KEGG pathway kit00640
Class: Metabolism > Carbohydrate metabolism

Modules complete in this genome:
* Propanoyl-CoA metabolism, propanoyl-CoA => succinyl-CoA (M00741)
